alpha-Linolenic acid metabolism in Arthroderma benhamiae (strain ATCC MYA-4681 / CBS 112371)
Subsystem of Path2Models BMID000000141028, a genome-scale metabolic model of Arthroderma benhamiae (strain ATCC MYA-4681 / CBS 112371). It holds 5 reactions and 2 genes.
The model assigns no subsystems; reactions are grouped by the KEGG pathway of their KEGG reaction, so a group may be only a fragment of its pathway. Arrows are two-way because the pipeline did not curate directions.

1. R07896 (MNXR60557_i), EC 1.3.3.6
   FADH2 + OPC4-trans-2-enoyl-CoA ⇌ OPC4-CoA + FAD  (intracellular)
   Genes: ARB_08051

2. R07892 (MNXR60556_i), EC 1.3.3.6
   FADH2 + OPC6-trans-2-enoyl-CoA ⇌ OPC6-CoA + FAD  (intracellular)
   Genes: ARB_08051

3. R07888 (MNXR60555_i), EC 1.3.3.6
   FADH2 + OPC8-trans-2-enoyl-CoA ⇌ OPC8-CoA + FAD  (intracellular)
   Genes: ARB_08051

4. R07859 (MNXR48832_i), EC 3.1.1.4
   alpha-linolenate + 1-acylglycerophosphocholine ⇌ a 1,2-diacyl-sn-glycero-3-phosphocholine + H2O  (intracellular)
   Genes: ARB_00638

5. R07860 (MNXR60536_i), EC 3.1.1.32
   2-acylglycerophosphocholine + alpha-linolenate ⇌ a 1,2-diacyl-sn-glycero-3-phosphocholine + H2O  (intracellular)
   Genes: ARB_00638